Organism: Peronospora effusa. Proteins placed by automatic annotation (unreviewed entries).

Sub-pathway: xanthine from guanine
Step 1 of 1: guanine deaminase (EC 3.5.4.3). Genes: DD238_000451 (A0A3M6VNY5)
  guanine + H2O + H(+) = xanthine + NH4(+) [RHEA:14665]

Pathway: guanine degradation (purine metabolism) in Peronospora effusa.
